7-cyano-7-deazaguanine biosynthesis in Mediterraneibacter torques

Class: Purine metabolism. Proteins placed by automatic annotation (unreviewed entries).

Member: 6-carboxytetrahydropterin synthase (EC 4.1.2.50). Genes: RTSSTS7063_02466 (A0A564UH58)
  7,8-dihydroneopterin 3'-triphosphate + H2O = 6-carboxy-5,6,7,8-tetrahydropterin + triphosphate + acetaldehyde + 2 H(+) [RHEA:27966]
Member: 7-carboxy-7-deazaguanine synthase (EC 4.3.99.3). Genes: queE (RTSSTS7063_02467, A0A564UHH8)
  6-carboxy-5,6,7,8-tetrahydropterin + H(+) = 7-carboxy-7-carbaguanine + NH4(+) [RHEA:27974]
Member: 7-cyano-7-deazaguanine synthase (EC 6.3.4.20). Genes: queC (RTSSTS7063_02468, A0A564UHJ2)
  7-carboxy-7-carbaguanine + NH4(+) + 2 ATP = 7-cyano-7-carbaguanine + 2 AMP + 2 diphosphate + 2 H(+) [RHEA:27982]
